Organism: Cucumis sativus L.
Source: MapMan bin assignment (PLAZA 5.0)

Genes assigned to this bin (2):
- CsaV3_3G037130
- CsaV3_1G014690

MapMan bin: Phytohormone action > jasmonic acid > conjugation and degradation > jasmonoyl-amino acid carboxylase
Identifier: 11.7.3.3
Parent bin: Phytohormone action > jasmonic acid > conjugation and degradation
